Clusters of the STRING functional association network
Organism: Besnoitia besnoiti
Each line gives the genes, then the name.

BESB_028460, BESB_019780, BESB_084960, BESB_049410, BESB_036840 -> Mismatched DNA binding
BESB_023000, BESB_033140, BESB_085070, FEN1, BESB_016250, BESB_021810, BESB_018380, BESB_056390, BESB_084060, BESB_063560, BESB_043770, BESB_065960, BESB_065010, BESB_036270, BESB_054240, BESB_008070, BESB_047150, BESB_007690, BESB_005730 -> Lagging Strand Synthesis
BESB_023000, BESB_033140, FEN1, BESB_016250, BESB_056390, BESB_043770, BESB_065960, BESB_036270, BESB_054240, BESB_047150, BESB_007690 -> PCNA-Dependent Long Patch Base Excision Repair
BESB_016250, BESB_065960, BESB_036270, BESB_047150, BESB_007690 -> DNA replication factor C complex
BESB_085070, BESB_021810, BESB_018380, BESB_084060, BESB_063560, BESB_065010, BESB_008070, BESB_005730 -> Replisome, and PCNA complex
BESB_016360, BESB_076260, BESB_079010, BESB_085330, BESB_014540, BESB_068120, BESB_053890, BESB_044070, BESB_073650, BESB_067760, MCM7, BESB_053530, BESB_040420, BESB_006900, BESB_035190, BESB_002220, BESB_040250, BESB_039400, BESB_008730, BESB_007080 -> DNA replication initiation, and MCM domain
BESB_014540, BESB_067760, MCM7, BESB_040420, BESB_035190, BESB_040250 -> Mini-chromosome maintenance, conserved site
BESB_016360, BESB_076260, BESB_079010, BESB_085330, BESB_068120, BESB_053530, BESB_006900, BESB_002220, BESB_039400, BESB_008730 -> Origin recognition complex, and MCM domain
BESB_016360, BESB_068120, BESB_006900, BESB_039400, BESB_008730 -> Origin recognition complex, and Mitotic DNA replication initiation
BESB_027630, BESB_027540, BESB_015420, BESB_073400, BESB_021220, BESB_073010, BESB_017840, BESB_021030, BESB_018100, BESB_018280, BESB_011720, BESB_085460, BESB_083690, BESB_080630, BESB_070490, BESB_069300, BESB_002700, BESB_063470, BESB_063490, BESB_054730, BESB_039840, BESB_003440, BESB_010090 -> Mixed, incl. Sister chromatid segregation, and DNA topological change
BESB_027540, BESB_021220, BESB_073010, BESB_017840, BESB_021030, BESB_018280, BESB_085460, BESB_083690, BESB_070490, BESB_069300, BESB_063490, BESB_039840, BESB_010090 -> Sister chromatid segregation, and Smc5-Smc6 complex
BESB_027540, BESB_021220, BESB_073010, BESB_017840, BESB_018280, BESB_070490, BESB_069300, BESB_039840 -> Mitotic Telophase/Cytokinesis, and Smc5-Smc6 complex
BESB_021030, BESB_085460, BESB_083690, BESB_063490, BESB_010090 -> Chromosome condensation
BESB_027630, BESB_015420, BESB_073400, BESB_080630, BESB_002700, BESB_063470, BESB_054730 -> DNA topoisomerase, type IIA-like domain superfamily, and MIZ/SP-RING zinc finger
BESB_031030, BESB_025430, BESB_026230, BESB_021240, NTH1, BESB_016010, BESB_068680, BESB_074460, BESB_082850, BESB_063660, BESB_068960, BESB_053740, BESB_002550, BESB_047620, BESB_002120 -> Displacement of DNA glycosylase by APEX1, and Nucleoid
BESB_025430, BESB_021240, NTH1, BESB_068680, BESB_074460, BESB_068960 -> Displacement of DNA glycosylase by APEX1
BESB_031030, BESB_016010, BESB_063660, BESB_002550, BESB_047620 -> Mixed, incl. Nucleoid, and DNA polymerase A
BESB_077420, BESB_056900, BESB_001470, BESB_053840, BESB_010940 -> POLB-Dependent Long Patch Base Excision Repair
BESB_021190, BESB_077450, BESB_016920, BESB_022780, BESB_029150, BESB_020380, BESB_017610, BESB_011790, BESB_073660, BESB_015400, BESB_076370, BESB_050600, BESB_039130, BESB_054270, BESB_009210, BESB_005250, BESB_004920, BESB_003770, BESB_010990, BESB_011190, BESB_010740 -> Mixed, incl. Nonhomologous End-Joining (NHEJ), and Double-strand break repair via nonhomologous end joining
BESB_021190, BESB_022780, BESB_029150, BESB_020380, BESB_073660, BESB_015400, BESB_050600, BESB_009210, BESB_005250, BESB_010990, BESB_010740 -> Double-strand break repair via nonhomologous end joining, and Cyclin PHO80-like
BESB_021190, BESB_022780, BESB_020380, BESB_073660, BESB_005250, BESB_010990 -> Double-strand break repair via nonhomologous end joining
BESB_077450, BESB_016920, BESB_017610, BESB_011790, BESB_076370, BESB_039130, BESB_054270, BESB_004920, BESB_003770, BESB_011190 -> Mixed, incl. Cyclin PHO80-like, and SPX domain
BESB_017610, BESB_011790, BESB_076370, BESB_039130, BESB_011190 -> Cyclin PHO80-like, and VTC domain
BESB_028840, BESB_015880, BESB_066900, BESB_049790, BESB_007520 -> Protein palmitoylation, and Annealing activity
BESB_027820, BESB_074500, BESB_071010, BESB_058350, BESB_012190, BESB_062120, BESB_062420, BESB_079720, BESB_077340, BESB_046300, BESB_080580, BESB_064470, BESB_046310, BESB_074190, BESB_045660, BESB_056320, BESB_039820, BESB_040920, BESB_011310, BESB_034700, BESB_000150, BESB_000350, BESB_000940, BESB_008380, BESB_006530 -> Mixed, incl. Ribonuclease MRP complex, and Myb domain
BESB_027820, BESB_074500, BESB_058350, BESB_012190, BESB_062120, BESB_062420, BESB_079720, BESB_077340, BESB_046300, BESB_080580, BESB_064470, BESB_046310, BESB_074190, BESB_056320, BESB_039820, BESB_011310, BESB_000150, BESB_000350, BESB_008380, BESB_006530 -> Mixed, incl. Ribonuclease MRP complex, and Myb domain
BESB_027820, BESB_062420, BESB_079720, BESB_046300, BESB_064470, BESB_046310, BESB_074190, BESB_056320, BESB_011310, BESB_000150, BESB_008380, BESB_006530 -> Mixed, incl. Myb domain, and Nuclear transport factor 2 domain
BESB_062420, BESB_046300, BESB_011310, BESB_008380, BESB_006530 -> Mixed, incl. Nuclear transport factor 2 domain, and CH domain superfamily
BESB_027820, BESB_064470, BESB_074190, BESB_056320, BESB_000150 -> Myb domain, and Histone-binding protein RBBP4, N-terminal
BESB_058350, BESB_012190, BESB_062120, BESB_039820, BESB_000350 -> Ribonuclease P complex, and Endonucleolytic cleavage in ITS1 to separate SSU-rRNA from 5.8S rRNA and LSU-rRNA from tricistronic rRNA transcript (SSU-rRNA, 5.8S rRNA, LSU-rRNA)
BESB_030020, BESB_024840, BESB_020500, BESB_022260, BESB_082170, BESB_085470, BESB_081540, BESB_033190, BESB_022530, BESB_019120, BESB_016090, BESB_065200, BESB_023540, BESB_012280, BESB_083100, BESB_011750, BESB_012490, BESB_082060, BESB_083420, BESB_071230, BESB_055200, BESB_049000, BESB_074380, BESB_071990, BESB_046770, BESB_071240, BESB_049910, BESB_059230, BESB_065630, BESB_053520, BESB_054520, BESB_062800, BESB_034520, BESB_001210, BESB_005060, BESB_056030, BESB_050430, BESB_001560, BESB_048980, BESB_002850, BESB_046950, BESB_006850, BESB_039290, BESB_034510, BESB_008860, BESB_000430, BESB_040940, BESB_001580, BESB_038780, BESB_040780, BESB_001220, BESB_004380, BESB_002330, BESB_007010, BESB_009290, BESB_010190, BESB_009220, BESB_010120 -> GTP hydrolysis and joining of the 60S ribosomal subunit
BESB_020500, BESB_082170, BESB_085470, BESB_081540, BESB_033190, BESB_022530, BESB_019120, BESB_065200, BESB_023540, BESB_012280, BESB_011750, BESB_071230, BESB_049000, BESB_074380, BESB_059230, BESB_065630, BESB_054520, BESB_062800, BESB_001210, BESB_005060, BESB_050430, BESB_001560, BESB_048980, BESB_002850, BESB_006850, BESB_039290, BESB_034510, BESB_000430, BESB_001580, BESB_038780, BESB_004380, BESB_002330, BESB_007010, BESB_009290, BESB_009220, BESB_010120 -> Cytosolic ribosome, and Zinc-binding ribosomal protein
BESB_030020, BESB_024840, BESB_022260, BESB_016090, BESB_083100, BESB_012490, BESB_082060, BESB_083420, BESB_055200, BESB_071990, BESB_046770, BESB_071240, BESB_049910, BESB_053520, BESB_034520, BESB_056030, BESB_046950, BESB_008860, BESB_040940, BESB_040780, BESB_001220, BESB_010190 -> GTP hydrolysis and joining of the 60S ribosomal subunit
BESB_027330, BESB_025920, BESB_013500, BESB_017070, BESB_083770, BESB_013270, BESB_030140, BESB_020370, BESB_073210, BESB_084100, BESB_052690, BESB_052900, BESB_077900, BESB_043410, BESB_045970, BESB_073550, BESB_068990, BESB_066400, BESB_075340, BESB_060800, BESB_059070, BESB_010200, BESB_001160, BESB_049890, BESB_036640, BESB_048620, BESB_001520 -> Mixed, incl. RAC1 GTPase cycle, and Small GTPase
BESB_025920, BESB_013500, BESB_017070, BESB_083770, BESB_013270, BESB_030140, BESB_020370, BESB_073210, BESB_084100, BESB_052900, BESB_043410, BESB_045970, BESB_068990, BESB_066400, BESB_075340, BESB_059070, BESB_049890 -> RAC1 GTPase cycle, and Ras family
BESB_025920, BESB_083770, BESB_013270, BESB_020370, BESB_073210, BESB_084100, BESB_043410, BESB_045970, BESB_075340, BESB_059070, BESB_049890 -> G alpha (12/13) signalling events, and Small GTPase
BESB_017700, BESB_061430, BESB_046040, BESB_001530, BESB_004980 -> Mixed, incl. Ribosomal protein S5, and Ribosomal protein S14
BESB_082580, BESB_058460, BESB_014950, BESB_070650, EIF6, BESB_059380, BESB_006790 -> Mixed, incl. Ribosomal protein L24e-related, and Ribosomal protein L3
BESB_083770, BESB_013270, BESB_043410, BESB_045970, BESB_049890 -> G alpha (12/13) signalling events, and Ras family
BESB_086400, BESB_086410, BESB_021290, BESB_023210, BESB_020800, BESB_086430, BESB_086520, BESB_082770, BESB_042060, BESB_082880, BESB_086340, BESB_030300, BESB_012560, BESB_023830, BESB_014270, BESB_078610, BESB_027880, BESB_020720, BESB_022580, BESB_082530, BESB_028570, BESB_022590, BESB_029270, BESB_025460, BESB_069510, BESB_069020, BESB_015190, BESB_012540, BESB_013120, BESB_013820, BESB_067470, BESB_068070, BESB_084010, BESB_055560, BESB_063010, BESB_065640, BESB_067690, BESB_038760, BESB_074520, BESB_074920, BESB_059630, BESB_061230, BESB_047760, BESB_054620, BESB_060340, BESB_058690, BESB_049860, BESB_000570, BESB_051940, BESB_046030, BESB_039620, BESB_040320, BESB_046680, BESB_001860, BESB_044890, BESB_011170, BESB_006730 -> Structural constituent of ribosome, and RRF superfamily
